Pathway: One carbon pool by folate - Leishmania braziliensis
KEGG pathway lbz00670
Organism: Leishmania braziliensis (Eukaryotes > Protists > Euglenozoa > Kinetoplasts)
Projected from a reference pathway through KEGG orthologs, so not all of it need apply to this organism.
Class: Metabolism > Metabolism of cofactors and vitamins

## C1-unit interconversion, eukaryotes (module M00141, complete in this genome)
1) Tetrahydrofolate <=> 5,10-Methylenetetrahydrofolate. 5,10-Methylenetetrahydrofolate + Glycine + H2O <=> Tetrahydrofolate + L-Serine (R00945, EC 2.1.2.1). Catalysed by glycine hydroxymethyltransferase: SHMT-S (LBRM_14_1490), SHMT-L (LBRM_28_2560).
2) 5,10-Methylenetetrahydrofolate <=> 5,10-Methenyltetrahydrofolate. 5,10-Methylenetetrahydrofolate + NADP+ <=> 5,10-Methenyltetrahydrofolate + NADPH (R01220, EC 1.5.1.5). Catalysed by methylenetetrahydrofolate dehydrogenase (NADP+) / methenyltetrahydrofolate cyclohydrolase / formyltetrahydrofolate synthetase: FTHS (LBRM_30_2550); methylenetetrahydrofolate dehydrogenase (NADP+) / methenyltetrahydrofolate cyclohydrolase: LBRM_26_0350.
3) 5,10-Methenyltetrahydrofolate <=> 10-Formyltetrahydrofolate. 5,10-Methenyltetrahydrofolate + H2O <=> 10-Formyltetrahydrofolate + H+ (R01655, EC 3.5.4.9). Catalysed by methylenetetrahydrofolate dehydrogenase (NADP+) / methenyltetrahydrofolate cyclohydrolase / formyltetrahydrofolate synthetase: FTHS; methylenetetrahydrofolate dehydrogenase (NADP+) / methenyltetrahydrofolate cyclohydrolase: LBRM_26_0350.
4) 10-Formyltetrahydrofolate <=> Tetrahydrofolate. Tetrahydrofolate + Formate + ATP <=> ADP + Orthophosphate + 10-Formyltetrahydrofolate (R00943, EC 6.3.4.3). Catalysed by methylenetetrahydrofolate dehydrogenase (NADP+) / methenyltetrahydrofolate cyclohydrolase / formyltetrahydrofolate synthetase: FTHS.

## Methionine degradation (module M00035, partly present)
1) L-Methionine => S-Adenosyl-L-methionine. Orthophosphate + Diphosphate + S-Adenosyl-L-methionine <=> ATP + L-Methionine + H2O (R00177, EC 2.5.1.6). Catalysed by S-adenosylmethionine synthetase: LBRM_30_3550.
2) S-Adenosyl-L-methionine => S-Adenosyl-L-homocysteine. S-Adenosyl-L-methionine + DNA cytosine <=> S-Adenosyl-L-homocysteine + 5-Methylcytosine in DNA (R04858, EC 2.1.1.37). Catalysed by DNA (cytosine-5)-methyltransferase 1: LBRM_25_1170.
3) S-Adenosyl-L-homocysteine => L-Homocysteine. S-Adenosyl-L-homocysteine + H2O <=> Adenosine + L-Homocysteine (R00192, EC 3.13.2.1). Catalysed by adenosylhomocysteinase: LBRM_35_4140, LBRM_35_4150.
4) L-Serine + L-Homocysteine => L-Cystathionine. Reaction R01290. No gene is listed for this step.

## Further reactions
* 5-Methyltetrahydrofolate <=> Tetrahydrofolate. 5-Methyltetrahydrofolate + L-Homocysteine <=> Tetrahydrofolate + L-Methionine (R00946, EC 2.1.1.13). Catalysed by 5-methyltetrahydrofolate--homocysteine methyltransferase: LBRM_07_0090.
* Tetrahydrofolate <=> 5,10-Methylenetetrahydrofolate. [Protein]-S8-aminomethyldihydrolipoyllysine + Tetrahydrofolate <=> Dihydrolipoylprotein + 5,10-Methylenetetrahydrofolate + Ammonia (R04125, EC 2.1.2.10). Catalysed by glycine cleavage system T protein (aminomethyltransferase): LBRM_35_4040.
* 5,10-Methylenetetrahydrofolate => 5-Methyltetrahydrofolate. 5-Methyltetrahydrofolate + NADP+ <=> 5,10-Methylenetetrahydrofolate + NADPH + H+ (R01224, EC 1.5.1.20). Catalysed by methylenetetrahydrofolate reductase [NAD(P)H]: LBRM_35_6720.
* 5,10-Methylenetetrahydrofolate <=> Dihydrofolate. dUMP + 5,10-Methylenetetrahydrofolate <=> Dihydrofolate + dTMP (R02101, EC 2.1.1.45). Catalysed by dihydrofolate reductase / thymidylate synthase: LBRM_06_0830.
* Dihydrofolate <=> Tetrahydrofolate. Tetrahydrofolate + NAD+ <=> Dihydrofolate + NADH + H+ (R00936, EC 1.5.1.3). Catalysed by dihydrofolate reductase / thymidylate synthase: LBRM_06_0830.
* Dihydrofolate <=> Tetrahydrofolate. Tetrahydrofolate + NADP+ <=> Dihydrofolate + NADPH + H+ (R00939, EC 1.5.1.3). Catalysed by dihydrofolate reductase / thymidylate synthase: LBRM_06_0830.
* 5,10-Methylenetetrahydrofolate => 5-Methyltetrahydrofolate. 5-Methyltetrahydrofolate + NAD+ <=> 5,10-Methylenetetrahydrofolate + NADH + H+ (R07168, EC 1.5.1.20). Catalysed by methylenetetrahydrofolate reductase [NAD(P)H]: LBRM_35_6720.
* 5,10-Methenyltetrahydrofolate => Folinic acid. Folinic acid <=> 5,10-Methenyltetrahydrofolate + H2O (R02300, EC 2.1.2.10). Catalysed by glycine cleavage system T protein (aminomethyltransferase): LBRM_35_4040.
* L-Homocysteine => L-Methionine. S-Methyl-L-methionine + L-Homocysteine <=> 2 L-Methionine (R11063, EC 2.1.1.10). Catalysed by homocysteine S-methyltransferase: LBRM_35_6610.
* Folate => Tetrahydrofolate. Tetrahydrofolate + 2 NAD+ <=> Folate + 2 NADH + 2 H+ (R00937, EC 1.5.1.3). Catalysed by dihydrofolate reductase / thymidylate synthase: LBRM_06_0830.
* Folate => Tetrahydrofolate. Tetrahydrofolate + 2 NADP+ <=> Folate + 2 NADPH + 2 H+ (R00940, EC 1.5.1.3). Catalysed by dihydrofolate reductase / thymidylate synthase: LBRM_06_0830.
* Folate <=> Dihydrofolate. Dihydrofolate + NAD+ <=> Folate + NADH + H+ (R02235, EC 1.5.1.3). Catalysed by dihydrofolate reductase / thymidylate synthase: LBRM_06_0830.
* Folate <=> Dihydrofolate. Dihydrofolate + NADP+ <=> Folate + NADPH + H+ (R02236, EC 1.5.1.3). Catalysed by dihydrofolate reductase / thymidylate synthase: LBRM_06_0830.

## Other genes on the map
* LBRM_26_0050: putative glycine dehydrogenase [K00281; EC 1.4.4.2]
* LBRM_31_0230: dihydrolipoamide dehydrogenase [K00382; EC 1.8.1.4]
* LBRM_31_2980: 2-oxoglutarate dehydrogenase, E3 component,lipoamidedehydrogenase-like protein [K00382; EC 1.8.1.4]
* LBRM_31_2990: acetoin dehydrogenase E3 component-like protein [K00382; EC 1.8.1.4]
* LBRM_32_3600: putative dihydrolipoamide dehydrogenase [K00382; EC 1.8.1.4]
* LBRM_34_4690: putative glycine cleavage system H protein [K02437]

## Modules complete in this genome
* C1-unit interconversion, eukaryotes (M00141)
* Glycine cleavage system (M00621)
